Glyoxylate cycle in Puccinia graminis f. sp. tritici

Class: Carbohydrate metabolism. Proteins placed by automatic annotation (unreviewed entries).

Sub-pathway: (S)-malate from isocitrate
Step 2 of 2: malate synthase (EC 2.3.3.9). Genes: PGT21_005423 (A0A5B0NLP2), PGT21_005457 (A0A5B0NYH9)
  glyoxylate + acetyl-CoA + H2O = (S)-malate + CoA + H(+) [RHEA:18181]
